MapMan bin: RNA processing > pre-mRNA splicing > U2-type-intron-specific major spliceosome > U2 small nuclear ribonucleoprotein particle (snRNP) > splicing factor 3B complex > component SF3B5
Species: Triticum aestivum
Database: MapMan bin assignment (PLAZA 5.0)
Identifier: 16.2.1.2.4.5
Parent bin: RNA processing > pre-mRNA splicing > U2-type-intron-specific major spliceosome > U2 small nuclear ribonucleoprotein particle (snRNP) > splicing factor 3B complex

Genes assigned to this bin (5):
- LOC123063710 (uncharacterized protein At4g14342)
- LOC123065971 (uncharacterized protein At4g14342)
- LOC123143496 (uncharacterized protein At4g14342)
- LOC123182694 (uncharacterized protein At4g14342)
- LOC123182894 (uncharacterized protein At4g14342)
